Pyridoxal phosphate biosynthesis in Chryseobacterium indologenes AA5

Genome GCF_002025665.1 (Bacteroidota); 4 of 8 orthologous groups present.

- PdxB, 4-phosphoerythronate dehydrogenase (COG1052; EC 1.1.1.290): BUE84_RS14160 (WP_079242192.1, 328 aa)
  4-phospho-D-erythronate + NAD(+) = (R)-3-hydroxy-2-oxo-4-phosphooxybutanoate + NADH + H(+)
- pdxA, 4-hydroxy-L-threonine phosphate dehydrogenase PdxA (COG1995; EC 1.1.1.262): BUE84_RS20905 (WP_079243350.1, 363 aa)
  4-(phosphooxy)-L-threonine + NAD(+) = 3-amino-2-oxopropyl phosphate + CO2 + NADH
- pdxJ, Pyridoxine 5'-phosphate synthase PdxJ (COG0854; EC 2.6.99.2): BUE84_RS16815 (WP_079242688.1, 239 aa)
  3-amino-2-oxopropyl phosphate + 1-deoxy-D-xylulose 5-phosphate = pyridoxine 5'-phosphate + phosphate + 2 H2O + H(+)
- pdxH, Pyridoxine/pyridoxamine 5'-phosphate oxidase (COG0259; EC 1.4.3.5): BUE84_RS18630 (WP_034696874.1, 213 aa)
  (1) pyridoxamine 5'-phosphate + O2 + H2O = pyridoxal 5'-phosphate + H2O2 + NH4(+). (2) pyridoxine 5'-phosphate + O2 = pyridoxal 5'-phosphate + H2O2
Not found in this genome: dxs (COG1154), pdxK (COG2240), SNZ1 (COG0214), SNZ2 (COG0311)
